# Dickeya solani D s0432-1

Carbohydrate-active enzymes of this genome, by CAZy family (locus or protein name [GenBank protein]).
Taxonomy ID: 1231725
Lineage: cellular organisms; Bacteria; Pseudomonadati; Pseudomonadota; Gammaproteobacteria; Enterobacterales; Pectobacteriaceae; Dickeya; Dickeya solani
Glycoside Hydrolases (GH) in 44 proteins; GlycosylTransferases (GT) in 43 proteins; Polysaccharide Lyases (PL) in 17 proteins; Carbohydrate Esterases (CE) in 6 proteins; Carbohydrate-Binding Modules (CBM) in 10 proteins

GH1
  BJD21_16125 [AUH09867.1]
  BJD21_09965 [AUH08758.1]
  BJD21_16080 [AUH09859.1]
  BJD21_16120 [AUH09866.1]
  BJD21_20455 [AUH10623.1]
GH2
  BJD21_04610 (LacZ) [AUH07809.1]
GH3
  BJD21_03210 [AUH07562.1]
  BJD21_03435 [AUH07605.1]
  BJD21_20115 [AUH10563.1]
GH5+CBM5
  BJD21_19575 [AUH10464.1]
GH8
  BJD21_12795 [AUH09261.1]
GH19
  BJD21_11315 (fragment) [AUH10885.1]
  BJD21_13980 [AUH09476.1]
GH23
  BJD21_15125 [AUH09682.1]
  BJD21_07295 [AUH08292.1]
  BJD21_17740 [AUH10142.1]
GH23+CBM50+CBM50
  BJD21_17335 [AUH10074.1]
GH26
  BJD21_14480 [AUH09567.1]
GH28
  BJD21_13360 [AUH09361.1]
  BJD21_06305 [AUH08109.1]
  BJD21_13375 [AUH09364.1]
  BJD21_13365 [AUH09362.1]
GH30
  BJD21_01060 [AUH07167.1]
GH31
  BJD21_20145 [AUH10568.1]
GH32
  BJD21_10085 [AUH08781.1]
GH33
  BJD21_12655 (fragment) [AUH09234.1]
  BJD21_15715 [AUH09788.1]
GH36
  BJD21_04155 [AUH07730.1]
GH42
  BJD21_18535 [AUH10286.1]
GH43+CBM91
  BJD21_08200 [AUH08455.1]
GH53
  BJD21_18530 [AUH10981.1]
GH73
  BJD21_19735 [AUH10494.1]
GH77
  BJD21_13790 [AUH09440.1]
GH102
  BJD21_07175 [AUH08274.1]
GH103
  BJD21_00455 [AUH07057.1]
  BJD21_08050 [AUH10833.1]
GH104
  BJD21_19560 [AUH10461.1]
GH105
  BJD21_16510 [AUH09939.1]
  BJD21_15810 [AUH09806.1]
GH186
  BJD21_19945 (MdoG) [AUH10531.1]
GHnc
  BJD21_03635 [AUH10768.1]
  BJD21_20065 [AUH10553.1]
GT1
  BJD21_19415 [AUH10440.1]
  BJD21_07805 [AUH10830.1]
GT2
  BJD21_05395 [AUH07945.1]
  BJD21_05365 [AUH10803.1]
  BJD21_12005 [AUH09122.1]
  BJD21_11135 [AUH08959.1]
  BJD21_19950 [AUH10532.1]
  BJD21_03480 [AUH07613.1]
  BJD21_18815 [AUH10337.1]
  BJD21_09265 [AUH08636.1]
  BJD21_11145 [AUH08961.1]
  BJD21_12775 [AUH09257.1]
  BJD21_12125 [AUH09144.1]
GT4
  BJD21_09255 [AUH08635.1]
  BJD21_14885 [AUH09638.1]
  BJD21_05410 [AUH07948.1]
  BJD21_11110 [AUH08955.1]
  BJD21_09260 [AUH10854.1]
  BJD21_05405 [AUH07947.1]
  BJD21_11125 [AUH08958.1]
  BJD21_05400 [AUH07946.1]
GT5
  BJD21_13720 [AUH09426.1]
GT9
  BJD21_11100 [AUH08953.1]
  BJD21_11095 [AUH08952.1]
  BJD21_11105 [AUH08954.1]
GT19
  BJD21_07010 [AUH08241.1]
GT26
  BJD21_13445 [AUH09377.1]
GT28
  BJD21_15535 [AUH09755.1]
GT30
  BJD21_11130 [AUH10882.1]
GT35
  BJD21_13785 [AUH09439.1]
  BJD21_13725 [AUH09427.1]
GT41
  BJD21_19840 [AUH11007.1]
GT51
  BJD21_17490 [AUH10102.1]
  BJD21_10240 [AUH08808.1]
  BJD21_13870 [AUH09456.1]
GT56
  BJD21_13435 [AUH09375.1]
GT81
  BJD21_01420 [AUH07229.1]
GT83
  BJD21_11990 [AUH09119.1]
GT119
  BJD21_05980 [AUH08048.1]
  BJD21_15530 [AUH09754.1]
GT120
  BJD21_13440 [AUH09376.1]
GT121
  BJD21_11115 [AUH08956.1]
GTnc
  BJD21_05355 [AUH07938.1]
PL1
  BJD21_08980 [AUH08587.1]
  BJD21_17790 [AUH10151.1]
  BJD21_13955 [AUH09471.1]
  BJD21_17785 [AUH10150.1]
  BJD21_13945 [AUH09469.1]
  BJD21_17780 [AUH10149.1]
  BJD21_13950 [AUH09470.1]
PL2
  BJD21_00725 [AUH07103.1]
PL3
  BJD21_18495 [AUH10281.1]
  BJD21_00950 [AUH07145.1]
PL4
  BJD21_07545 [AUH08335.1]
PL9
  BJD21_02240 [AUH07381.1]
  BJD21_19570 [AUH10463.1]
  BJD21_12185 [AUH09156.1]
PL22
  BJD21_00615 [AUH07083.1]
PL26
  BJD21_04080 [AUH07716.1]
PL38
  BJD21_10235 [AUH08807.1]
CE4
  BJD21_16770 [AUH09981.1]
CE8
  BJD21_17770 [AUH10147.1]
  BJD21_03070 [AUH10762.1]
CE9
  BJD21_05840 [AUH08027.1]
CE11
  BJD21_15560 [AUH09760.1]
CE12
  BJD21_17775 [AUH10148.1]
CBM48+GH13
  BJD21_13710 [AUH09424.1]
CBM50
  BJD21_16595 (NlpD) [AUH09955.1]
  BJD21_01995 [AUH07337.1]
CBM50+CBM50
  BJD21_14950 [AUH09649.1]
CBM63
  BJD21_01380 [AUH10739.1]
CBM108
  BJD21_03175 [AUH07555.1]
CBMnc+GH13
  BJD21_13705 [AUH09423.1]